Glycogen biosynthesis in Bucorvus abyssinicus

Class: Glycan biosynthesis. Proteins placed by automatic annotation (unreviewed entries).

Member: glycogen(starch) synthase (EC 2.4.1.11). Genes: Gys2 (BUCABY_R02235, A0A7K4Y4U4)
  [(1->4)-alpha-D-glucosyl](n) + UDP-alpha-D-glucose = [(1->4)-alpha-D-glucosyl](n+1) + UDP + H(+) [RHEA:18549]
Member: UTP--glucose-1-phosphate uridylyltransferase (EC 2.7.7.9). Genes: Ugp2 (BUCABY_R14682, A0A7K4YRV8)
  alpha-D-glucose 1-phosphate + UTP + H(+) = UDP-alpha-D-glucose + diphosphate [RHEA:19889]
